Organism: Ceratophyllum demersum
Source: MapMan bin assignment (PLAZA 5.0)

Ubiquitination complex adapter component DDB1 (2):
CDE01G0431, CDE02G3832

Component DDB2 (1):
CDE04G0365

MapMan bin: DNA damage response > nucleotide excision repair (NER) > global genome nucleotide excision repair (GG-NER) > UV-damaged DNA-binding protein (UV-DDB) heterodimer
Identifier: 14.6.1.3
Parent bin: DNA damage response > nucleotide excision repair (NER) > global genome nucleotide excision repair (GG-NER)
Child terms with annotated genes: DNA damage response > nucleotide excision repair (NER) > global genome nucleotide excision repair (GG-NER) > UV-damaged DNA-binding protein (UV-DDB) heterodimer > ubiquitination complex adapter component DDB1 (2); DNA damage response > nucleotide excision repair (NER) > global genome nucleotide excision repair (GG-NER) > UV-damaged DNA-binding protein (UV-DDB) heterodimer > component DDB2 (1)
